L-cysteine biosynthesis in Aureimonas fodinaquatilis

Class: Amino-acid biosynthesis. Proteins placed by automatic annotation (unreviewed entries).

Sub-pathway: L-cysteine from L-serine
Step 1 of 2: serine O-acetyltransferase (EC 2.3.1.30). Genes: cysE (FPY71_06180, A0A5B0DVS4)
  L-serine + acetyl-CoA = O-acetyl-L-serine + CoA [RHEA:24560]
